Organism: Gallus gallus

Inferred computationally, by protein orthology, from the curated human pathway; names of forms and residue numbers follow that pathway's proteins.

Steps in order:

Reaction 1: LPIN catalyzes conversion of phosphatidic acid to diacylglycerol
Reaction: H2O [nucleoplasm] + Phosphatidic acid [nuclear envelope] -> Pi [nucleoplasm] + DAG [nuclear envelope]
Catalysed by: LPIN [nuclear envelope], phosphatidate phosphatase activity (EC 3.1.3.4)
Where:
  Phosphatidic acid = 1,2-diacyl-sn-glycerol 3-phosphate(2-)
  DAG = 1,2-diacyl-sn-glycerol
  LPIN = any of LPIN1, LPIN2
References, PMID: 18694939, 17158099
Next: step 2

Reaction 2: DAG and Ca+2 bind to PKC and tether it to membrane
Reaction: p-T500,T642,S661-PRKCB [nucleoplasm] + DAG [nuclear envelope] + Ca2+ [nucleoplasm] -> DAG:active PKC:Ca+2 [nuclear envelope]
Where:
  p-T500,T642,S661-PRKCB: with O-phospho-L-threonine at 500, O-phospho-L-serine at 661, O-phospho-L-threonine at 642
  DAG:active PKC:Ca+2 = complex of p-T500,T642,S661-PRKCB, DAG, Ca2+
References, PMID: 16861033, 22986494
Follows, from another pathway: PKC autophosphorylates

Participating genes (3): LPIN1, LPIN2, PRKCB

Pathway: Depolymerization of the Nuclear Lamina
Reactome R-GGA-4419969

Parent pathway: Nuclear Envelope Breakdown

References, PMID: 2188730, 19494126, 2188731, 8463284, 21413788, 22134922, 23212477, 2344612, 19494125, 8034666, 22986494